Adenosylcobalamin Salvage from Cobinamide (SMP0645242, PW685587)

Organism: Escherichia coli (strain ATCC 55124 / KO11)
Category: Metabolite Pathway / Metabolic
Propagated by homology from SMP0001898

Summary:
Cobinamide is incorporated from the extracellular space through a transport system into the cytosol. Once inside the cytosol, cobinamide interacts with ATP through a cobinamide adenosyl transferase resulting in the release of a triphosphate and an adenosylcobinamide. The latter compound is then phosphorylated through an ATP-dependent cobinamide kinase resulting in the release of ADP, a hydrogen ion and adenosyl-cobinamide phosphate. This last compound then interacts with GTP and a hydrogen ion through a cobinamide-P guanylyltransferase resulting in the release of a pyrophosphate and an adenosylcobinamide-GDP. A dimethylbenzimidazole interacts with a nicotinate D-ribonucleotide through a nicotinate-nucleotide dimethylbenzumidazole phosphoribosyltransferase resulting in the release of a nicotinate, a hydrogen ion and an alpha-ribazole 5' phosphate. The adenosylcobinamide-GDP and the alpha-ribazole 5' phosphate interact together through a cobalamin 5' phosphate synthase resulting in the release of a hydrogen ion, a GMP and Adenosylcobalamin 5'-phosphate. The latter compound then interacts with a water molecule through an adenosylcbalamin 5' phosphate phosphatase resulting in the release of a phosphate and a coenzyme B12. Likewise a cobalamin molecule can interact with ATP through a cobalamin adenosyltransferase resulting in the release of a triphosphate and a coenzyme B12

Proteins:
Biopolymer transport protein exbB; Cob(I)yrinic acid a,c-diamide adenosyltransferase

Genes in the diagram:
pagP, exbB, btuR

Compounds and other labels in the diagram:
Adenosine diphosphate; Adenosine triphosphate; adenosylcobalamin 5'-phosphate; Adenosyl cobinamide; Adenosylcobinamide-GDP; Adenosyl cobinamide phosphate; Cobalamin; Cobinamide; coenzyme B12; Cyanocobalamin; Dimethylbenzimidazole; Guanosine triphosphate; Hydrogen Ion; Lipid A; N1-(5-Phospho-a-D-ribosyl)-5,6-dimethylbenzimidazole; nicotinate β-D-ribonucleotide; Nicotinic acid; Phosphate; Pyrophosphate; Triphosphate; Water

References:
PMID 2644187, PMID 9097039, PMID 9278503, PMID 2670903, PMID 16738553